putrescine biosynthesis III

Organism: Zea mays CML277
Source: MaizeGDB_E2P2_CML277 E2P2 pathway table (computationally predicted pathway/genome database)

Steps:
1. H2O + L-arginine => urea + L-ornithine (EC 3.5.3.1; ARGINASE-RXN)
   enzyme: arginase, encoded by Zm00024ab428630
2. L-ornithine + H+ => putrescine + CO2 (EC 4.1.1.17; ORNDECARBOX-RXN)
   enzyme: ornithine decarboxylase, encoded by Zm00024ab115680, Zm00024ab326490, Zm00024ab338630

Genes (4): Zm00024ab428630, Zm00024ab115680, Zm00024ab326490, Zm00024ab338630

Identifier: PWY-46
Synonyms: ODC pathway
Pathway class: Putrescine Biosynthesis
Part of: superpathway of polyamine biosynthesis II
Linked pathways: putrescine -> spermidine biosynthesis I
Evidence in the reference record: experimental

Summary (from the reference record of this pathway):
General Backround The polyamines (the most common of which are putrescine, spermidine, and spermine) are a group of positively charged organic polycations that are involved in many biological processes, including binding to nucleic acids, stabilizing membranes, and stimulating several enzymes [PMID 3157043, 4873311, 1409623, 2185470]. While it is clear that polyamines are essential for normal cell growth, we still do not fully understand their specific molecular functions in vivo [PMID 3157043]. putrescine and spermidine are found in all life forms, and spermine is found mostly in eukaryotes. putrescine can be formed either directly from L-ornithine by ornithine decarboxylase (ODC) (see putrescine biosynthesis III) or indirectly from L-arginine by arginine decarboxylase (ADC) (see putrescine biosynthesis I and putrescine biosynthesis II). While the ODC pathway was considered the only mammalian pathway for polyamine biosynthesis, recently the presence of the ADC pathway in mammals has been demonstrated [PMID 11804860, 14738999]. In higher plants the presence of both pathways has been known for some time [PMID 11537482]. In bacteria, both pathways are common, and are often found side by side in the same organism [PMID 3157043]. About This Pathway In the ODC pathway putrescine is generated in a single reaction from L-ornithine by the enzyme ornithine decarboxylase. L-ornithine can be decarboxylated into putrescine for two purposes - either anabolically, for the generation of putrescine as a polyamine on its own, or as a precursor of spermidine, or catabolically, as a carbon and nitrogen source. Catabolic L-ornithine degradation is illustrated in the pathway superpathway of ornithine degradation. Enteric bacteria possess two forms of ornithine decarboxylase, a biosynthetic (or constitutive) form (for example, ornithine decarboxylase, biosynthetic), apparently present in all strains of Escherichia coli, and a biodegradative (or inducible) form (for example, ornithine decarboxylase, degradative), which is present in only some strains of Escherichia coli [PMID 3157043, 1939141]. Other organisms, such as Pseudomonas aeruginosa appear to have only a single ornithine decarboxylase, which is regulated in a complex manner to ensure proper expression for both polyamine biosynthesis and catabolism. Biosynthetic ornithine decarboxylase is inhibited by both putrescine and spermidine, and is activated by GTP and other nucleotides [PMID 4370496]. A synthetic compound, difluoromethylornithine, is a very potent mechanism-based (suicide) irreversible inhibitor of most ornithine decarboxylases, which has attracted much attention [PMID 6421528]. Interestingly, the Escherichia coli K-12 enzyme is completely immune to this inhibitor [PMID 6800359]. The formation of putrescine by the catalytic action of ornithine decarboxylase in Saccharomyces cerevisiae has been determined utilizing null mutants of the encoding gene (Δspe1) which are unable to grow but can be rescued by addition of polyamines to the growth medium [PMID 7929015, 7492339]. The regulation of the ornithine decarboxylase activity in yeast has been proposed to occur via an antizyme-like mechanism which controls the degradation of the enzyme [PMID 11535806].
